Psychrobacter_glaciei_S33_bc28_testmultiplegenomes (TheMEMOLab/SalmonMicrobialGenomeAtlas_SMGA), a genome-scale metabolic model of Psychrobacter glaciei: subsystems with one or two reactions
The model file names no subsystems; reactions are grouped by the subsystem or pathway that their identifiers have in BiGG, VMH, KEGG or MetaCyc, so a group may be only a fragment of its pathway.

(aminomethyl)phosphonate degradation
1. diphosphate phosphohydrolase, EC 3.6.1.1
   H2O + Diphosphate => H+ + 2 Phosphate  (cytosol)
   Genes: Psychrobacter_glaciei_S33_bc28__testmultiplegenomes.RAST.CDS.544

iron reduction and absorption
1. Fe2 plus NAD plus oxidoreductase, EC 1.16.1.7
   H+ + 2 Fe2+ + NAD+ <=> 2 Iron (Fe3+) + NADH  (cytosol)
   Genes: unknown gene

pyruvate fermentation to acetate and lactate I
1. pyruvate NAD plus 2 oxidoreductase CoA acetylating, EC 1.2.1.-, 1.2.1.M10, 1.2.4.1
   Pyruvate + NAD+ + CoA => CO2 + NADH + Acetyl-CoA  (cytosol)
   Genes: Psychrobacter_glaciei_S33_bc28__testmultiplegenomes.RAST.CDS.2795 or Psychrobacter_glaciei_S33_bc28__testmultiplegenomes.RAST.CDS.585 or Psychrobacter_glaciei_S33_bc28__testmultiplegenomes.RAST.CDS.584

pyruvate fermentation to ethanol II
1. pyruvate carboxy lyase acetaldehyde forming, EC 4.1.1.1
   H+ + Pyruvate => CO2 + Acetaldehyde  (cytosol)
   Genes: Psychrobacter_glaciei_S33_bc28__testmultiplegenomes.RAST.CDS.2842

Taurine and hypotaurine metabolism
1. acetyl CoA phosphate acetyltransferase, EC 2.3.1.8
   Phosphate + Acetyl-CoA <=> CoA + Acetyl phosphate  (cytosol)
   Genes: Psychrobacter_glaciei_S33_bc28__testmultiplegenomes.RAST.CDS.2023
2. ATP acetate phosphotransferase, EC 2.7.2.1, 2.7.2.15
   ATP + Acetate <=> ADP + Acetyl phosphate  (cytosol)
   Genes: Psychrobacter_glaciei_S33_bc28__testmultiplegenomes.RAST.CDS.2024

superoxide radicals degradation
1. superoxide superoxide oxidoreductase, EC 1.15.1.1
   O2 + Hydrogen peroxide => 2 H+ + 2 Superoxide anion  (cytosol)
   Genes: Psychrobacter_glaciei_S33_bc28__testmultiplegenomes.RAST.CDS.1086 or Psychrobacter_glaciei_S33_bc28__testmultiplegenomes.RAST.CDS.1456

Pentose and glucuronate interconversions
1. UTP alpha D glucose 1 phosphate uridylyltransferase, EC 2.7.7.9
   UTP + D-Glucose 1-phosphate => Diphosphate + UDPglucose  (cytosol)
   Genes: Psychrobacter_glaciei_S33_bc28__testmultiplegenomes.RAST.CDS.1898
2. UDP glucose NAD plus 6 oxidoreductase, EC 1.1.1.22
   H2O + 2 NAD+ + UDPglucose <=> 3 H+ + 2 NADH + UDP-D-glucuronate  (cytosol)
   Genes: Psychrobacter_glaciei_S33_bc28__testmultiplegenomes.RAST.CDS.111 or Psychrobacter_glaciei_S33_bc28__testmultiplegenomes.RAST.CDS.1900

Galactose metabolism
1. UDP glucose 4 epimerase, EC 5.1.3.2
   UDPglucose <=> UDPgalactose  (cytosol)
   Genes: Psychrobacter_glaciei_S33_bc28__testmultiplegenomes.RAST.CDS.1891

D-Alanine metabolism
1. alanine racemase, EC 5.1.1.1
   L-Alanine <=> D-Alanine  (cytosol)
   Genes: Psychrobacter_glaciei_S33_bc28__testmultiplegenomes.RAST.CDS.492
2. D alanine D alanine ligase ADP forming, EC 6.3.2.4
   ATP + 2 D-Alanine => H+ + ADP + Phosphate + D-Alanyl-D-alanine  (cytosol)
   Genes: Psychrobacter_glaciei_S33_bc28__testmultiplegenomes.RAST.CDS.1237

Carbon fixation pathways in prokaryotes
1. Succinate acceptor oxidoreductase, EC 1.3.99.1
   H+ + FAD + Succinate => Fumarate + FADH2  (cytosol)
   Genes: Psychrobacter_glaciei_S33_bc28__testmultiplegenomes.RAST.CDS.1881 or Psychrobacter_glaciei_S33_bc28__testmultiplegenomes.RAST.CDS.1880
2. propanoyl CoA NADP plus 2 oxidoreductase, EC 1.3.1.-, 1.3.1.84
   NADPH + Propenoyl-CoA <=> NADP+ + Propanoyl-CoA  (cytosol)
   Genes: Psychrobacter_glaciei_S33_bc28__testmultiplegenomes.RAST.CDS.1765

Sulfur metabolism
1. adenosine 3 5 bisphosphate sulfite oxidized thioredoxin oxidoreductase 3 phosphoadenosine 5 phosphosulfate forming, EC 1.8.4.8
   Reduced thioredoxin + 3'-Phosphoadenylyl sulfate => H+ + Sulfite + Oxidized thioredoxin + Adenosine 3',5'-bisphosphate  (cytosol)
   Genes: Psychrobacter_glaciei_S33_bc28__testmultiplegenomes.RAST.CDS.411 or Psychrobacter_glaciei_S33_bc28__testmultiplegenomes.RAST.CDS.1531
2. hydrogen sulfide NADP plus oxidoreductase, EC 1.8.1.2, 1.8.2.2
   3 H+ + 3 NADPH + Sulfite => 3 H2O + 3 NADP+ + Hydrogen sulfide  (cytosol)
   Genes: Psychrobacter_glaciei_S33_bc28__testmultiplegenomes.RAST.CDS.409

beta-alanine biosynthesis II
1. Propanoate CoA ligase AMP forming, EC 6.2.1.1, 6.2.1.17
   ATP + CoA + Propionate (n-C3:0) => H+ + Diphosphate + AMP + Propanoyl-CoA  (cytosol)
   Genes: Psychrobacter_glaciei_S33_bc28__testmultiplegenomes.RAST.CDS.27

Carbon fixation in photosynthetic organisms
1. D Fructose 6 phosphate D glyceraldehyde 3 phosphate glycolaldehyde transferase, EC 2.2.1.1
   D-Fructose 6-phosphate + Glyceraldehyde 3-phosphate <=> D-Erythrose 4-phosphate + D-Xylulose 5-phosphate  (cytosol)
   Genes: Psychrobacter_glaciei_S33_bc28__testmultiplegenomes.RAST.CDS.1032
2. Sedoheptulose 1 7 bisphosphate D glyceraldehyde 3 phosphate lyase, EC 4.1.2.-, 4.1.2.13
   Sedoheptulose 1,7-bisphosphate <=> Dihydroxyacetone phosphate + D-Erythrose 4-phosphate  (cytosol)
   Genes: Psychrobacter_glaciei_S33_bc28__testmultiplegenomes.RAST.CDS.2681 or Psychrobacter_glaciei_S33_bc28__testmultiplegenomes.RAST.CDS.1859

Inositol phosphate metabolism
1. 1D myo Inositol 1 phosphate phosphohydrolase, EC 3.1.3.25
   H2O + 1D-myo-Inositol 1-phosphate => Phosphate + Myo-Inositol  (cytosol)
   Genes: Psychrobacter_glaciei_S33_bc28__testmultiplegenomes.RAST.CDS.2063
2. 1D myo Inositol 4 phosphate phosphohydrolase, EC 3.1.3.25
   H2O + 1D-myo-Inositol 4-phosphate => Phosphate + Myo-Inositol  (cytosol)
   Genes: Psychrobacter_glaciei_S33_bc28__testmultiplegenomes.RAST.CDS.2063

Butanoate metabolism
1. Acetoacetate CoA ligase AMP forming, EC 6.2.1.16
   ATP + CoA + Acetoacetate => H+ + Diphosphate + AMP + Acetoacetyl-CoA  (cytosol)
   Genes: (Psychrobacter_glaciei_S33_bc28__testmultiplegenomes.RAST.CDS.1375 or Psychrobacter_glaciei_S33_bc28__testmultiplegenomes.RAST.CDS.1965 or Psychrobacter_glaciei_S33_bc28__testmultiplegenomes.RAST.CDS.2005 or Psychrobacter_glaciei_S33_bc28__testmultiplegenomes.RAST.CDS.126 or Psychrobacter_glaciei_S33_bc28__testmultiplegenomes.RAST.CDS.1373 or Psychrobacter_glaciei_S33_bc28__testmultiplegenomes.RAST.CDS.124 or Psychrobacter_glaciei_S33_bc28__testmultiplegenomes.RAST.CDS.716 or Psychrobacter_glaciei_S33_bc28__testmultiplegenomes.RAST.CDS.127) and (Psychrobacter_glaciei_S33_bc28__testmultiplegenomes.RAST.CDS.2168 or Psychrobacter_glaciei_S33_bc28__testmultiplegenomes.RAST.CDS.2166)
2. R03544, EC 1.1.1.-
   H+ + NADH + Butanal => NAD+ + Butanol  (cytosol)
   Genes: Psychrobacter_glaciei_S33_bc28__testmultiplegenomes.RAST.CDS.9

Tyrosine metabolism
1. 4 fumarylacetoacetate fumarylhydrolase, EC 3.7.1.2
   H+ + Fumarate + Acetoacetate <=> H2O + 4 Fumarylacetoacetate  (cytosol)
   Genes: Psychrobacter_glaciei_S33_bc28__testmultiplegenomes.RAST.CDS.180 or Psychrobacter_glaciei_S33_bc28__testmultiplegenomes.RAST.CDS.2157
2. 5 Carboxymethyl 2 hydroxymuconate delta2 delta4 2 oxo delta3 isomerase, EC 5.3.3.10
   5cm2hmu <=> 5c2o3ed  (cytosol)
   Genes: Psychrobacter_glaciei_S33_bc28__testmultiplegenomes.RAST.CDS.1930

superpathway of (Kdo)2-lipid A biosynthesis
1. D arabinose 5 phosphate aldose ketose isomerase, EC 5.3.1.13
   D-Arabinose 5-phosphate <=> D-Ribulose 5-phosphate  (cytosol)
   Genes: Psychrobacter_glaciei_S33_bc28__testmultiplegenomes.RAST.CDS.1894 or Psychrobacter_glaciei_S33_bc28__testmultiplegenomes.RAST.CDS.618

Fructose and mannose metabolism
1. D mannose 6 phosphate 1 6 phosphomutase, EC 5.4.2.8
   D-Mannose 6-phosphate <=> D-Mannose 1-phosphate  (cytosol)
   Genes: Psychrobacter_glaciei_S33_bc28__testmultiplegenomes.RAST.CDS.2502 or Psychrobacter_glaciei_S33_bc28__testmultiplegenomes.RAST.CDS.1901
2. D Fructose 1 phosphate D glyceraldehyde 3 phosphate lyase, EC 4.1.2.13
   D-Fructose 1-phosphate <=> Dihydroxyacetone phosphate + D-Glyceraldehyde  (cytosol)
   Genes: Psychrobacter_glaciei_S33_bc28__testmultiplegenomes.RAST.CDS.2681

sedoheptulose bisphosphate bypass
1. ATP Sedoheptulose 7 phosphate 1 phosphotransferase, EC 2.7.1.11
   ATP + Sedoheptulose 7-phosphate => H+ + ADP + Sedoheptulose 1,7-bisphosphate  (cytosol)
   Genes: unknown gene

L-lysine biosynthesis I
1. L Aspartate 4 semialdehyde hydro lyase adding pyruvate and cyclizing, EC 4.2.1.52
   Pyruvate + L-Aspartate 4-semialdehyde => 2 H2O + H+ + 2,3-Dihydrodipicolinate  (cytosol)
   Genes: Psychrobacter_glaciei_S33_bc28__testmultiplegenomes.RAST.CDS.1948

L-valine degradation I
1. isobutyryl CoA dehydrogenase, EC 1.3.8.-
   FADH2 + 2-Methylprop-2-enoyl-CoA => H+ + FAD + Isobutyryl-CoA  (cytosol)
   Genes: Psychrobacter_glaciei_S33_bc28__testmultiplegenomes.RAST.CDS.30

phenylmercury acetate degradation
1. Hg NADP plus oxidoreductase, EC 1.16.1.1
   NADP+ + hg <=> H+ + NADPH + Mercury charged 2  (cytosol)
   Genes: Psychrobacter_glaciei_S33_bc28__testmultiplegenomes.RAST.CDS.199

Aminobenzoate degradation
1. 4 Nitrophenyl phosphate phosphohydrolase, EC 3.1.3.1, 3.1.3.2, 3.1.3.41
   H2O + 4-nitrophenyl phosphate(2-) => Phosphate + 4-Nitrophenol  (cytosol)
   Genes: Psychrobacter_glaciei_S33_bc28__testmultiplegenomes.RAST.CDS.49 or Psychrobacter_glaciei_S33_bc28__testmultiplegenomes.RAST.CDS.1707
2. Acylamide aminohydrolase, EC 3.5.1.4
   H2O + bzam => Ammonium + Benzoate  (cytosol)
   Genes: Psychrobacter_glaciei_S33_bc28__testmultiplegenomes.RAST.CDS.339 or Psychrobacter_glaciei_S33_bc28__testmultiplegenomes.RAST.CDS.2848

Biosynthesis of siderophore group nonribosomal peptides
1. Isochorismate pyruvate hydrolase, EC 3.3.2.1
   H2O + Isochorismate => Pyruvate + 2,3-Dihydro-2,3-dihydroxybenzoate  (cytosol)
   Genes: Psychrobacter_glaciei_S33_bc28__testmultiplegenomes.RAST.CDS.1810 or Psychrobacter_glaciei_S33_bc28__testmultiplegenomes.RAST.CDS.1447

Tryptophan metabolism
1. Indole 3 acetamide amidohydrolase, EC 3.5.1.4
   H2O + ind3acam => Ammonium + Indole 3 acetate  (cytosol)
   Genes: Psychrobacter_glaciei_S33_bc28__testmultiplegenomes.RAST.CDS.2848 or Psychrobacter_glaciei_S33_bc28__testmultiplegenomes.RAST.CDS.339
2. R04293
   2 Amino 3 carboxymuconate semialdehyde => H2O + Quinolinate  (cytosol)
   Genes: unknown gene

Selenocompound metabolism
1. ATP selenide water phosphotransferase, EC 2.7.9.3
   ATP + H2O + Selenide => 2 H+ + Phosphate + AMP + Selenophosphate  (cytosol)
   Genes: Psychrobacter_glaciei_S33_bc28__testmultiplegenomes.RAST.CDS.2757

Caprolactam degradation
1. epsilon Caprolactone lactonohydrolase, EC 3.1.1.-, 3.1.1.17
   H2O + h6lactn <=> H+ + 6hdxyhxnt  (cytosol)
   Genes: Psychrobacter_glaciei_S33_bc28__testmultiplegenomes.RAST.CDS.249

aminopropanol phosphate biosynthesis II
1. R03758
   H+ + L-2-Amino-3-oxobutanoate => CO2 + Aminoacetone  (cytosol)
   Genes: Psychrobacter_glaciei_S33_bc28__testmultiplegenomes.RAST.CDS.1499

catechol degradation to beta-ketoadipate
1. 2 5 Dihydro 5 oxofuran 2 acetate lyase decyclizing, EC 5.5.1.1
   Mucolactone <=> H+ + Cis,cis-Muconate  (cytosol)
   Genes: Psychrobacter_glaciei_S33_bc28__testmultiplegenomes.RAST.CDS.2886
2. 5 oxo 2 5 dihydrofuran 2 acetate delta3 delat2 isomerase, EC 5.3.3.4
   Mucolactone <=> 5-Oxo-4,5-dihydrofuran-2-acetate  (cytosol)
   Genes: Psychrobacter_glaciei_S33_bc28__testmultiplegenomes.RAST.CDS.2885

Cyanoamino acid metabolism
1. 5 Glutamyl peptide amino acid 5 glutamyltransferase, EC 2.3.2.2
   L-Glutamate + L-3-Cyanoalanine <=> H2O + Gamma-Glutamyl-beta-cyanoalanine  (cytosol)
   Genes: Psychrobacter_glaciei_S33_bc28__testmultiplegenomes.RAST.CDS.163

Styrene degradation
1. R05551, EC 3.5.1.4
   H2O + Acrylamide => Ammonium + Acrylic acid  (cytosol)
   Genes: Psychrobacter_glaciei_S33_bc28__testmultiplegenomes.RAST.CDS.2848 or Psychrobacter_glaciei_S33_bc28__testmultiplegenomes.RAST.CDS.339

rubber biosynthesis
1. Farnesyl diphosphate Isopentenyl diphosphate farnesyl cistransferase, EC 2.5.1.-
   Isopentenyl diphosphate + Farnesyl diphosphate => H+ + Diphosphate + Trans,trans,cis-Geranylgeranyl diphosphate  (cytosol)
   Genes: Psychrobacter_glaciei_S33_bc28__testmultiplegenomes.RAST.CDS.973

formaldehyde oxidation II (glutathione-dependent)
1. S hydroxymethylglutathione NADP plus oxidoreductase, EC 1.1.1.284
   NADP+ + Hydroxymethylglutathione <=> H+ + NADPH + S-Formylglutathione  (cytosol)
   Genes: Psychrobacter_glaciei_S33_bc28__testmultiplegenomes.RAST.CDS.1133

adenosylcobalamin biosynthesis II (aerobic)
1. S adenosyl L methionine uroporphyrinogen III C methyltransferase, EC 2.1.1.107
   S-Adenosyl-L-methionine + Uroporphyrinogen III <=> H+ + S-Adenosyl-L-homocysteine + pre1  (cytosol)
   Genes: Psychrobacter_glaciei_S33_bc28__testmultiplegenomes.RAST.CDS.207 or Psychrobacter_glaciei_S33_bc28__testmultiplegenomes.RAST.CDS.412
2. S adenosyl L methionine precorrin 1 C methyltransferase, EC 2.1.1.107
   S-Adenosyl-L-methionine + pre1 <=> S-Adenosyl-L-homocysteine + Dihydrosirohydrochlorin  (cytosol)
   Genes: Psychrobacter_glaciei_S33_bc28__testmultiplegenomes.RAST.CDS.412 or Psychrobacter_glaciei_S33_bc28__testmultiplegenomes.RAST.CDS.207

long-chain fatty acid activation
1. acyl coenzyme A ligase, EC 6.2.1.3
   ATP + CoA + Tetradecanoate (n-C14:0) => H+ + Diphosphate + AMP + Tetradecanoyl-CoA (n-C14:0CoA)  (cytosol)
   Genes: Psychrobacter_glaciei_S33_bc28__testmultiplegenomes.RAST.CDS.124 or Psychrobacter_glaciei_S33_bc28__testmultiplegenomes.RAST.CDS.127 or Psychrobacter_glaciei_S33_bc28__testmultiplegenomes.RAST.CDS.716 or Psychrobacter_glaciei_S33_bc28__testmultiplegenomes.RAST.CDS.126 or Psychrobacter_glaciei_S33_bc28__testmultiplegenomes.RAST.CDS.2005 or Psychrobacter_glaciei_S33_bc28__testmultiplegenomes.RAST.CDS.1373 or Psychrobacter_glaciei_S33_bc28__testmultiplegenomes.RAST.CDS.1375 or Psychrobacter_glaciei_S33_bc28__testmultiplegenomes.RAST.CDS.1965
2. acyl coenzyme A ligase, EC 6.2.1.3
   ATP + CoA + Octadecanoate (n-C18:0) => H+ + Diphosphate + AMP + Stearoyl-CoA (n-C18:0CoA)  (cytosol)
   Genes: Psychrobacter_glaciei_S33_bc28__testmultiplegenomes.RAST.CDS.1965 or Psychrobacter_glaciei_S33_bc28__testmultiplegenomes.RAST.CDS.1375 or Psychrobacter_glaciei_S33_bc28__testmultiplegenomes.RAST.CDS.127 or Psychrobacter_glaciei_S33_bc28__testmultiplegenomes.RAST.CDS.716 or Psychrobacter_glaciei_S33_bc28__testmultiplegenomes.RAST.CDS.124 or Psychrobacter_glaciei_S33_bc28__testmultiplegenomes.RAST.CDS.1373 or Psychrobacter_glaciei_S33_bc28__testmultiplegenomes.RAST.CDS.2005 or Psychrobacter_glaciei_S33_bc28__testmultiplegenomes.RAST.CDS.126

Geraniol degradation
1. 3 hydroxy 3 4 methylpent 3 en 1 ylglutaryl CoA acetate lyase 7 methyl 3 oxooct 6 enoyl CoA forming, EC 4.1.3.26, 4.1.3.4
   3hgcoa <=> Acetate + 7moonlcoa  (cytosol)
   Genes: Psychrobacter_glaciei_S33_bc28__testmultiplegenomes.RAST.CDS.2172

9-decynoate biosynthesis
1. acyl acyl carrier protein synthetase n C10 0, EC 6.2.1.20
   ATP + ACP + Decanoate (n-C10:0) => H+ + Diphosphate + AMP + Decanoyl-ACP (n-C10:0ACP)  (cytosol)
   Genes: Psychrobacter_glaciei_S33_bc28__testmultiplegenomes.RAST.CDS.2435

ATP biosynthesis
1. F1 ATPase, EC 3.6.3.14, 7.1.2.2
   ADP [cytosol] + Phosphate [cytosol] + 4 H+ [extracellular space] <=> ATP [cytosol] + H2O [cytosol] + 3 H+ [cytosol]
   Genes: Psychrobacter_glaciei_S33_bc28__testmultiplegenomes.RAST.CDS.1574 or Psychrobacter_glaciei_S33_bc28__testmultiplegenomes.RAST.CDS.1575 or (Psychrobacter_glaciei_S33_bc28__testmultiplegenomes.RAST.CDS.1571 and Psychrobacter_glaciei_S33_bc28__testmultiplegenomes.RAST.CDS.1578 and Psychrobacter_glaciei_S33_bc28__testmultiplegenomes.RAST.CDS.1569 and Psychrobacter_glaciei_S33_bc28__testmultiplegenomes.RAST.CDS.1572 and Psychrobacter_glaciei_S33_bc28__testmultiplegenomes.RAST.CDS.1570 and Psychrobacter_glaciei_S33_bc28__testmultiplegenomes.RAST.CDS.1573) or Psychrobacter_glaciei_S33_bc28__testmultiplegenomes.RAST.CDS.1576

superpathway of histidine, purine, and pyrimidine biosynthesis
1. S dihydroorotate quinone oxidoreductase, EC 1.3.3.1, 1.3.5.2
   dhor_S + Ubiquinone-8 => Orotate + Ubiquinol-8  (cytosol)
   Genes: Psychrobacter_glaciei_S33_bc28__testmultiplegenomes.RAST.CDS.526

sporopollenin precursors biosynthesis
1. lauroyl CoA hydrolase, EC 3.1.2.2
   H2O + Dodecanoyl-CoA (n-C12:0CoA) => H+ + CoA + Dodecanoate (n-C12:0)  (cytosol)
   Genes: Psychrobacter_glaciei_S33_bc28__testmultiplegenomes.RAST.CDS.1525

Biosynthesis of unsaturated fatty acids
1. Stearoyl CoA hydrolase, EC 3.1.2.2
   H2O + Stearoyl-CoA (n-C18:0CoA) => H+ + CoA + Octadecanoate (n-C18:0)  (cytosol)
   Genes: Psychrobacter_glaciei_S33_bc28__testmultiplegenomes.RAST.CDS.1525

glycerol-3-phosphate to cytochrome bo oxidase electron transfer
1. sn glycerol 3 phosphate ubiquinone 8 oxidoreductase, EC 1.1.5.3, 1.1.99.5
   Glycerol 3-phosphate + Ubiquinone-8 => Dihydroxyacetone phosphate + Ubiquinol-8  (cytosol)
   Genes: Psychrobacter_glaciei_S33_bc28__testmultiplegenomes.RAST.CDS.1759
2. anaerobic glycerol 3 phosphate dehydrogenase, EC 1.1.5.3, 1.1.99.5
   Glycerol 3-phosphate + 2-Demethylmenaquinone 8 => Dihydroxyacetone phosphate + 2-Demethylmenaquinol 8  (cytosol)
   Genes: Psychrobacter_glaciei_S33_bc28__testmultiplegenomes.RAST.CDS.1759

Lipid A-core biosynthesis (E. coli K-12)
1. RXN0 5118c, EC 2.4.-.-
   3 H+ + ADP-L-glycero-D-manno-heptose + KDO(2)-lipid (A) => ADP + Heptosyl-kdo2-lipidA  (cytosol)
   Genes: unknown gene
2. RXN0 5061c, EC 2.-.-.-
   ADP-L-glycero-D-manno-heptose + Heptosyl-kdo2-lipidA => ADP + Heptosyl-heptosyl-kdo2-lipidA  (cytosol)
   Genes: unknown gene

superpathway of methylglyoxal degradation
1. DLACTDEHYDROGFAD RXNcmetaexpCPD 9956, EC 1.1.-.-, 1.1.2.4, 1.1.5.-
   D-Lactate + Ubiquinone-8 => Pyruvate + Ubiquinol-8  (cytosol)
   Genes: Psychrobacter_glaciei_S33_bc28__testmultiplegenomes.RAST.CDS.2899 or Psychrobacter_glaciei_S33_bc28__testmultiplegenomes.RAST.CDS.2851

aerobic respiration I (cytochrome c)
1. dihydronicotinamide adenine dinucleotide coenzyme Q reductase, EC 1.6.5.2, 1.6.5.3, 1.6.5.9
   H+ + NADH + Ubiquinone-8 => NAD+ + Ubiquinol-8  (cytosol)
   Genes: Psychrobacter_glaciei_S33_bc28__testmultiplegenomes.RAST.CDS.1854 or (Psychrobacter_glaciei_S33_bc28__testmultiplegenomes.RAST.CDS.1766 or Psychrobacter_glaciei_S33_bc28__testmultiplegenomes.RAST.CDS.1767) or Psychrobacter_glaciei_S33_bc28__testmultiplegenomes.RAST.CDS.8
2. fumarate reductase complex ie FRD involved in anaerobic respiration repressed in aerobic respiration, EC 1.3.5.1, 1.3.99.1
   Succinate + Ubiquinone-8 => Fumarate + Ubiquinol-8  (cytosol)
   Genes: (Psychrobacter_glaciei_S33_bc28__testmultiplegenomes.RAST.CDS.1880 and Psychrobacter_glaciei_S33_bc28__testmultiplegenomes.RAST.CDS.1881) or Psychrobacter_glaciei_S33_bc28__testmultiplegenomes.RAST.CDS.1883 or Psychrobacter_glaciei_S33_bc28__testmultiplegenomes.RAST.CDS.1882

superpathway of phospholipid biosynthesis I (bacteria)
1. acyl CoA sn glycerol 3 phosphate 1 O acyltransferase, EC 2.3.1.15
   Glycerol 3-phosphate + Stearoyl-CoA (n-C18:0CoA) => CoA + 1-octadecanoyl-sn-glycerol 3-phosphate  (cytosol)
   Genes: Psychrobacter_glaciei_S33_bc28__testmultiplegenomes.RAST.CDS.1928

base-degraded thiamine salvage
1. 4 amino 5 aminomethyl 2 methylpyrimidine aminohydrolase, EC 3.5.99.2
   H2O + H+ + (4-amino-2-methylpyrimidin-5-yl)methanaminium <=> Ammonium + 4-Amino-5-hydroxymethyl-2-methylpyrimidine  (cytosol)
   Genes: Psychrobacter_glaciei_S33_bc28__testmultiplegenomes.RAST.CDS.631

thiamine diphosphate biosynthesis I (E. coli)
1. thiamin phosphate synthase, EC 2.5.1.3
   2 H+ + 2-Methyl-4-amino-5-hydroxymethylpyrimidine diphosphate + 2-[(2R,5Z)-2-Carboxy-4-methylthiazol-5(2H)-ylidene]ethyl phosphate => Diphosphate + CO2 + Thiamin monophosphate  (cytosol)
   Genes: Psychrobacter_glaciei_S33_bc28__testmultiplegenomes.RAST.CDS.2677

lipoate biosynthesis and incorporation III (Bacillus)
1. octanoyl GcvH transferase, EC 2.3.1.181
   Octanoyl-ACP (n-C8:0ACP) + Gcv-H <=> H+ + ACP + N(6)-octanoyl-L-lysine residue  (cytosol)
   Genes: Psychrobacter_glaciei_S33_bc28__testmultiplegenomes.RAST.CDS.543 or Psychrobacter_glaciei_S33_bc28__testmultiplegenomes.RAST.CDS.26

L-lysine degradation VII
1. RXN 8243c
   Hydrogen peroxide + 6-Amino-2-oxohexanoate => H2O + CO2 + 5-Aminopentanoate  (cytosol)
   Genes: unknown gene

cytidylyl molybdenum cofactor biosynthesis
1. molybdenum cofactor cytidylyltransferase, EC 2.7.7.76
   CTP + Mo-molybdopterin <=> Diphosphate + MCD  (cytosol)
   Genes: Psychrobacter_glaciei_S33_bc28__testmultiplegenomes.RAST.CDS.1124

thiazole biosynthesis II (aerobic bacteria)
1. thiazole synthase, EC 2.8.1.10
   2 H2O + H+ + 2-[(2R,5Z)-2-Carboxy-4-methylthiazol-5(2H)-ylidene]ethyl phosphate + C-terminal Gly-Gly residue => 1-deoxy-D-xylulose 5-phosphate + imogly + C-terminal Gly-NH-CH(2)-C(O)SH residue  (cytosol)
   Genes: Psychrobacter_glaciei_S33_bc28__testmultiplegenomes.RAST.CDS.2065

UDP-N-acetyl-beta-L-fucosamine biosynthesis
1. UDP 2 acetamido 2 6 dideoxy beta L talose 2 epimerase, EC 5.1.3.28
   UDP-2-acetamido-2,6-dideoxy-beta-L-talose <=> UDP-2-acetamido-2,6-dideoxy-L-galactose(2-)  (cytosol)
   Genes: Psychrobacter_glaciei_S33_bc28__testmultiplegenomes.RAST.CDS.2572

biotin biosynthesis II
1. L lysine 8 amino 7 oxononanoate aminotransferase, EC 2.6.1.105
   L-Lysine + 8-Amino-7-oxononanoate <=> 7,8-Diaminononanoate + L 2 Aminoadipate 6 semialdehyde  (cytosol)
   Genes: Psychrobacter_glaciei_S33_bc28__testmultiplegenomes.RAST.CDS.2195

pyoverdine I biosynthesis
1. R_rxn42682, EC 1.14.13.195
   O2 + NADPH + Ornithine <=> H2O + NADP+ + (2S)-2-azaniumyl-5-(hydroxyamino)pentanoate  (cytosol)
   Genes: Psychrobacter_glaciei_S33_bc28__testmultiplegenomes.RAST.CDS.358

arsenic detoxification (yeast)
1. arsenite proton antiport
   H+ [extracellular space] + Arsenite [cytosol] <=> H+ [cytosol] + Arsenite [extracellular space]
   Genes: Psychrobacter_glaciei_S33_bc28__testmultiplegenomes.RAST.CDS.495

methylerythritol phosphate pathway I
1. R_rxn43581, EC 1.17.7.3
   H2O + 1-hydroxy-2-methyl-2-(E)-butenyl 4-diphosphate + Oxidized-flavodoxins <=> 2 H+ + 2-C-methyl-D-erythritol 2,4-cyclodiphosphate + Reduced-flavodoxins  (cytosol)
   Genes: Psychrobacter_glaciei_S33_bc28__testmultiplegenomes.RAST.CDS.2591

methanogenesis from H2 and CO2
1. R_rxn46184, EC 1.2.7.12
   H2O + 2 Oxidized ferredoxin + Formyl-methanofurans <=> H+ + CO2 + 2 Reduced ferredoxin + Methanofurans  (cytosol)
   Genes: Psychrobacter_glaciei_S33_bc28__testmultiplegenomes.RAST.CDS.1865